# Cationic antimicrobial peptide (CAMP) resistance - Aeromonas media
KEGG pathway amed01503
Organism: Aeromonas media (Prokaryotes > Bacteria > other Gammaproteobacteria > Aeromonas)
Genes are placed on KEGG's reference pathway by orthology. The organism may not use every step.
Only part of this genome's gene assignments is listed here.
Class: Human Diseases > Drug resistance: antimicrobial

Interactions and regulation (reference wiring, genes placed by orthology)
- Key: -> activation, -| inhibition, => induced expression, =| repressed expression, --- binding, -+- dissociation, ..> indirect effect, -/- lost interaction, ... state change.
- C18G peptide -> B224_3335 [phoQ]
- B224_3335 [phoQ] -> B224_3334 [phoP]
- B224_2640 [sapA] --- B224_2641 [sapB]
- B224_5723 [cpxA] -> B224_5724 [cpxR]
- B224_5724 [cpxR] => B224_4391 [amiABC]; B224_3864 [ldtA_B_C_E]; B224_5223 [dsbA]; B224_4125 [PPIA]
- B224_2644 [sapD] --- B224_2641 [sapB]
- B224_2646 [sapF] --- B224_2642 [sapC]
- B224_5312 [acrB] --- B224_0525 [tolC]/B224_4786 [tolC]
- B224_4048 [lpxA] -> KDO2-lipid A

Genes
- B224_4048: UDP-N-acetylglucosamine acyltransferase [K00677; EC 2.3.1.129]
- B224_4391: N-acetylmuramoyl-L-alanine amidase [K01448; EC 3.5.1.28]
- B224_5223: thiol:disulfide interchange protein DsbA [K03673; EC 1.8.4.15]
- B224_3662: lipid A ethanolaminephosphotransferase [K03760; EC 2.7.8.43]
- B224_4125: peptidyl-prolyl cis-trans isomerase A [K03767; EC 5.2.1.8]
- B224_3335: two-component system sensor histidine kinase PhoQ [K07637; EC 2.7.13.3]
- B224_5723: sensor histidine kinase CpxA [K07640; EC 2.7.13.3]
- B224_3334: two-component system responsse regulator PhoP [K07660]
- B224_5724: two-component system response regulator CpxR [K07662]
- B224_0525: outer membrane efflux protein [K12340]
- B224_4786: outer membrane protein TolC [K12340]
- B224_1754: hypothetical protein [K14205; EC 2.3.2.3]
- B224_5312: multidrug resistance protein [K18138]
- B224_2640: cationic peptide transport system substrate-binding protein [K19226]
- B224_2641: cationic peptide transport system permease protein [K19227]
- B224_2642: cationic peptide transport system permease protein [K19228]
- B224_2644: cationic peptide transport system ATP-binding protein [K19229]
- B224_2646: cationic peptide transport system ATP-binding protein [K19230]
- B224_3864: L,D-transpeptidase [K19236]
